Heme biosynthesis in Fibrobacter succinogenes sub succinogenes S85

Genome GCF_000024665.1 (Other_Bacteria); 10 of 14 orthologous groups present.

- GlnS, Glutamyl-tRNA synthetase (COG0008; EC 6.1.1.17): FISUC_RS02120 (WP_012820268.1, 555 aa), FISUC_RS03700 (WP_014545505.1, 486 aa), FISUC_RS09935 (WP_014546640.1, 294 aa)
- HemA, Glutamyl-tRNA reductase (COG0373; EC 1.2.1.70): FISUC_RS15260 (WP_014545138.1, 417 aa)
- HemL, Glutamate-1-semialdehyde aminotransferase (COG0001; EC 5.4.3.8): FISUC_RS15225 (WP_014545131.1, 428 aa)
- HemB, Delta-aminolevulinic acid dehydratase (porphobilinogen synthase) (COG0113; EC 4.2.1.24): FISUC_RS15235 (WP_014545133.1, 321 aa)
- HemC, Porphobilinogen deaminase (COG0181; EC 2.5.1.61): FISUC_RS15255 (WP_015732491.1, 351 aa)
- HemD, Uroporphyrinogen-III synthase (COG1587; EC 4.2.1.75): FISUC_RS15245 (WP_014545135.1, 525 aa)
- HemN, Coproporphyrinogen III oxidase, SAM-dependent (COG0635; EC 1.3.98.3): FISUC_RS10625 (WP_014546763.1, 378 aa)
- FldA, Protoporphyrinogen IX dehydrogenase (menaquionone) (COG0716; EC 1.3.5.3): FISUC_RS03230 (WP_015731773.1, 192 aa), FISUC_RS03790 (WP_014545520.1, 300 aa), FISUC_RS08470 (WP_014546365.1, 477 aa), FISUC_RS08535 (WP_014546380.1, 170 aa)
- HemY, Protoporphyrinogen IX oxidase (COG1232; EC 1.3.3.4): FISUC_RS04150 (WP_014545582.1, 544 aa)
- CysG2, Siroheme synthase (precorrin-2 oxidase/ferrochelatase domain) (COG1648; EC 1.3.1.76): FISUC_RS15240 (WP_014545134.1, 298 aa)
Not found in this genome: HemE (COG0407), HemF (COG0408), HemJ (COG1981), HemH (COG0276)
